FMN biosynthesis in Aquipseudomonas ullengensis

Class: Cofactor biosynthesis. Proteins placed by automatic annotation (unreviewed entries).

Sub-pathway: FMN from riboflavin (ATP route)
Step 1 of 1: riboflavin kinase (EC 2.7.1.26); FAD synthase (EC 2.7.7.2). Genes: ribF (H3H51_10250, A0A7W4LLL3)
  riboflavin + ATP = FMN + ADP + H(+) [RHEA:14357]
  FMN + ATP + H(+) = FAD + diphosphate [RHEA:17237]
